One subsystem of Roseitalea-porphyridii (paromita98/RECONSTRUCTION-OF-GENOME-SCALE-METABOLIC-MODEL), a genome-scale metabolic model of Roseitalea porphyridii: 22 reactions and 4 genes.

- 2-Phospho-D-glycerate ⇌ H2O + Phosphoenolpyruvate in the cytosol. 2-phospho-D-glycerate hydro-lyase (phosphoenolpyruvate-forming) (EC 4.2.1.11), encoded by NZ_CP036532_1_1805867_1807093. KEGG R00658; MetaNetX MNXR97932.
- H+ + ADP + Phosphoenolpyruvate → Pyruvate + ATP in the cytosol. ATP:pyruvate 2-O-phosphotransferase (EC 2.7.1.40), encoded by NZ_CP036532_1_2995256_2993856. KEGG R00200; MetaNetX MNXR103371.
- 2-Dehydro-3-deoxy-D-galactonate 6-phosphate ⇌ Pyruvate + Glyceraldehyde3-phosphate in the cytosol. 2-dehydro-3-deoxy-D-galactonate-6-phosphate D-glyceraldehyde-3-phosphate-lyase (pyruvate-forming) (EC 4.1.2.55, 4.1.2.14), no gene assigned. KEGG R01064; MetaNetX MNXR97220.
- 2-Keto-3-deoxy-6-phosphogluconate ⇌ Pyruvate + Glyceraldehyde3-phosphate in the cytosol. 2-dehydro-3-deoxy-D-gluconate-6-phosphate D-glyceraldehyde-3-phosphate-lyase (EC 4.1.2.55, 4.1.2.14), no gene assigned. KEGG R05605; MetaNetX MNXR97897.
- (2R)-2-hydroxy-4-oxopentanedioate ⇌ Pyruvate + Glyoxalate in the cytosol. D-4-Hydroxy-2-oxoglutarate glyoxylate-lyase (EC 4.1.1.112, 4.1.1.3, 7.2.4.2), encoded by NZ_CP036532_1_3471193_3473034.
- H+ + Phosphoenolpyruvate + GDP → Pyruvate + GTP in the cytosol. GTP:pyruvate 2-O-phosphotransferase (EC 2.7.1.40), encoded by NZ_CP036532_1_2995256_2993856. KEGG R00430; MetaNetX MNXR100460.
- H+ + Phosphoenolpyruvate + CDP → Pyruvate + CTP in the cytosol. CTP:pyruvate 2-O-phosphotransferase (EC 2.7.1.40), encoded by NZ_CP036532_1_2995256_2993856. KEGG R00572; MetaNetX MNXR103373.
- H+ + UDP + Phosphoenolpyruvate → Pyruvate + UTP in the cytosol. UTP:pyruvate 2-O-phosphotransferase (EC 2.7.1.40), encoded by NZ_CP036532_1_2995256_2993856. KEGG R00659; MetaNetX MNXR103372.
- H+ + Phosphoenolpyruvate + IDP → Pyruvate + ITP in the cytosol. ITP:pyruvate 2-O-phosphotransferase (EC 2.7.1.40), encoded by NZ_CP036532_1_2995256_2993856. KEGG R00724; MetaNetX MNXR103374.
- H+ + Phosphoenolpyruvate + dADP → Pyruvate + dATP in the cytosol. dATP:pyruvate 2-O-phosphotransferase (EC 2.7.1.40), encoded by NZ_CP036532_1_2995256_2993856. KEGG R01138; MetaNetX MNXR97145.
- H+ + Phosphoenolpyruvate + dGDP → Pyruvate + dGTP in the cytosol. dGTP:pyruvate 2-O-phosphotransferase (EC 2.7.1.40), encoded by NZ_CP036532_1_2995256_2993856. KEGG R01858; MetaNetX MNXR95613.
- H+ + Phosphoenolpyruvate + NDP → Pyruvate + NTP in the cytosol. NTP:pyruvate O2-phosphotransferase (EC 2.7.1.40), encoded by NZ_CP036532_1_2995256_2993856. KEGG R02320; MetaNetX MNXR107441.
- 2-Phospho-D-glycerate ⇌ 3-Phosphoglycerate in the cytosol. 2-Phospho-D-glycerate 2,3-phosphomutase (EC 5.4.2.11, 3.1.3.13), encoded by NZ_CP036532_1_265936_265319. KEGG R01518; MetaNetX MNXR102547.
- H2O + Gluconolactone → H+ + GLCN in the cytosol. D-Glucono-1,5-lactone lactonohydrolase (EC 3.1.1.17), no gene assigned. KEGG R01519; MetaNetX MNXR107037.
- GLCN → H2O + 2-keto-3-deoxygluconate in the cytosol. D-gluconate hydro-lyase (2-dehydro-3-deoxy-D-gluconate-forming) (EC 4.2.1.140, 4.2.1.39), no gene assigned. MetaNetX MNXR107047.
- ATP + 2-keto-3-deoxygluconate → H+ + ADP + 2-Keto-3-deoxy-6-phosphogluconate in the cytosol. ATP:2-dehydro-3-deoxy-D-gluconate 6-phosphotransferase (EC 2.7.1.178, 2.7.1.45), no gene assigned. MetaNetX MNXR97216.
- ATP + 2-keto-3-deoxygluconate → H+ + ADP + 2-Dehydro-3-deoxy-D-galactonate 6-phosphate in the cytosol. ATP:2-dehydro-3-deoxy-D-gluconate 6-phosphotransferase (EC 2.7.1.178, 2.7.1.45), no gene assigned.
- H2O + L-Arabinono-1,5-lactone → H+ + L-Arabinonate in the cytosol. L-Arabinono-1,5-lactone lactonohydrolase (EC 3.1.1.17), no gene assigned.
- H2O + L-Gulonolactone ⇌ H+ + Gulonate in the cytosol. L-Gulono-1,4-lactone lactonohydrolase (EC 3.1.1.17), no gene assigned. KEGG R02933; MetaNetX MNXR100250.
- H2O + 2-Oxepanone → H+ + 6-Hydroxyhexanoate in the cytosol. epsilon-Caprolactone lactonohydrolase (EC 3.1.1.17), no gene assigned. KEGG R03751; MetaNetX MNXR108397.
- 3-Phospho-D-erythronate ⇌ H2O + Phosphoenol-4-deoxy-3-tetrulosonate in the cytosol. 3-Phospho-D-erythronate hydro-lyase (EC 4.2.1.11), encoded by NZ_CP036532_1_1805867_1807093. KEGG R04206; MetaNetX MNXR108733.
- H2O + Dehydroascorbate → 2,3-Dioxo-L-gulonate in the cytosol. L-Dehydroascorbate lactonohydrolase (EC 3.1.1.17), no gene assigned. KEGG R04785; MetaNetX MNXR97151.

Subsystem: Entner-Doudoroff pathway III (semi-phosphorylative)